Mannose/Mannitol, Fructose and Sorbose/Sorbitol metabolism in Aspergillus oryzae
Subsystem of pAo_RIB40 (panAsp-GEM), a genome-scale metabolic model of Aspergillus oryzae. It holds 16 reactions and 21 genes.

reaction | equation | compartment | EC | gene rule | PMID
r285: D-Sorbitol dehydrogenase (acceptor) | NADH + L-sorbose → NAD(+) + D-sorbitol | cytoplasm | 1.1.99.21 | cluster_6140 | -
r295: Mannitol-1-phosphate dehydrogenase | D-mannitol 1-phosphate + NAD(+) ⇌ beta-D-fructofuranose 6-phosphate + NADH | cytoplasm | 1.1.1.17 | cluster_10915 | -
r286: Mannose-6-phosphate isomerase | D-mannose 6-phosphate ⇌ beta-D-fructofuranose 6-phosphate | cytoplasm | 5.3.1.8 | cluster_3802 or cluster_5287 or cluster_6166 | -
r297: 6-phosphofructo-2-kinase | ATP + beta-D-fructofuranose 6-phosphate → ADP + D-fructose 2,6-bisphosphate | cytoplasm | 2.7.1.105 | cluster_2804 or cluster_916 | -
r299: Fructose-2,6-bisphosphatase | D-fructose 2,6-bisphosphate + H2O → beta-D-fructofuranose 6-phosphate + phosphate | cytoplasm | 3.1.3.46 | cluster_143 | -
r296: D-mannonate oxidoreductase | D-mannitol + NAD(+) ⇌ D-fructose + NADH | cytoplasm | 1.1.1.67 | cluster_8201 | -
r290: Hexokinase | ATP + D-fructose → ADP + beta-D-fructofuranose 6-phosphate | cytoplasm | 2.7.1.1 | cluster_2990 or cluster_3368 or cluster_3971 or cluster_5714 or cluster_7071 | -
r304: Sorbitol dehydrogenase | NAD(+) + D-sorbitol → D-fructose + NADH | cytoplasm | 1.1.1.14 | cluster_1823 or cluster_5806 | -
r289: Mannitol-1-phosphatase | H2O + D-mannitol 1-phosphate → D-mannitol + phosphate | cytoplasm | 3.1.3.22 | - | -
r300: Phosphomannomutase | D-mannose 1-phosphate ⇌ D-mannose 6-phosphate | cytoplasm | 5.4.2.8 | cluster_9792 | -
r301: Mannose-1-phosphate guanylyltransferase | GTP + D-mannose 1-phosphate → GDP-mannose + diphosphate | cytoplasm | 2.7.7.13 | cluster_8828 | -
r302: GDP-mannose pyrophosphorylase | GDP + D-mannose 1-phosphate ⇌ GDP-mannose + phosphate | cytoplasm | 2.7.7.22 | cluster_1637 | -
r303: UDP-glucose glycoprotein glucosyltransferase | GDP-mannose → GDP + mannans | cytoplasm | 2.4.1.- | cluster_767 | -
r307: UDP-glucose glycoprotein glucosyltransferase | GDP-mannose → 1,4-beta-D-mannan + GDP | cytoplasm | 2.4.1.- | cluster_767 | -
r308: Endo-1,4-beta-mannosidase | 1,4-beta-D-mannan → D-mannose | cytoplasm | 3.2.1.78 | cluster_6104 | -
r310: Hexokinase | ATP + D-mannose → ADP + D-mannose 6-phosphate | cytoplasm | 2.7.1.1 | cluster_2990 or cluster_3368 or cluster_3971 or cluster_5714 or cluster_7071 | -

Genes: cluster_6140, cluster_3802, cluster_5287, cluster_6166, cluster_2990, cluster_3368, cluster_3971, cluster_5714, cluster_7071, cluster_10915, cluster_8201, cluster_2804, cluster_916, cluster_143, cluster_9792, cluster_8828, cluster_1637, cluster_767, cluster_1823, cluster_5806, cluster_6104